# Neutrophil extracellular trap formation - Echinops telfairi (small Madagascar hedgehog)
KEGG pathway etf04613
Organism: Echinops telfairi (small Madagascar hedgehog) (Eukaryotes > Animals > Mammals > other Eutheria)
Projected from a reference pathway through KEGG orthologs, so not all of it need apply to this organism.
Class: Organismal Systems > Immune system

[Interactions and regulation (reference wiring, genes placed by orthology)]
- Hyaluronate activates 101642173 [SIGLEC9].
- 101642173 [SIGLEC9] indirectly inhibits the complex of CYBB + 101658151 [CYBA] + NCF1 + NCF2 + RAC1/RAC2 + NCF4.
- The complex of CYBB + 101658151 [CYBA] + NCF1 + NCF2 + RAC1/RAC2 + NCF4 activates Hydrogen peroxide/Superoxide.
- Hydrogen peroxide/Superoxide indirectly activates 101653944 [ELANE].
- 101653944 [ELANE] changes state to 101653944 [ELANE].
- 101660563 [FCGR3] activates SYK.
- SYK activates MAP3K7.
- MAP3K7 activates MAP2K1/MAP2K2 by phosphorylation.
- MAP2K1/MAP2K2 activates MAPK3/MAPK1 by phosphorylation.
- MAPK3/MAPK1 indirectly activates the complex of CYBB + 101658151 [CYBA] + NCF1 + NCF2 + RAC1/RAC2 + NCF4.
- RAF1 activates MAP2K1/MAP2K2 by phosphorylation.
- TLR7/TLR8 indirectly activates the complex of CYBB + 101658151 [CYBA] + NCF1 + NCF2 + RAC1/RAC2 + NCF4.
- 12-O-Tetradecanoylphorbol 13-acetate indirectly activates PRKCA/PRKCB/PRKCG.
- PRKCA/PRKCB/PRKCG activates ATG7.
- PRKCA/PRKCB/PRKCG indirectly activates the complex of CYBB + 101658151 [CYBA] + NCF1 + NCF2 + RAC1/RAC2 + NCF4.
- SRC activates ITGAM/ITGB2, ITGAL/ITGB2, CLEC7A, ITGAM, 101654788 [CR1] and C5AR1.
- CLEC7A binds SYK.
- SYK activates PLCB1 group (PLCB1, PLCB3, PLCB4, PLCG1, PLCG2, 101650582 [PLCB]) and PIK3CD group (PIK3CD, PIK3CA, PIK3CB, PIK3R1, PIK3R2, 101657368 [PIK3R1_2_3]).
- SYK indirectly activates MAPK3/MAPK1.
- PLCB1 group activates Diacylglycerol and D-myo-Inositol 1,4,5-trisphosphate.
- Diacylglycerol activates PRKCA/PRKCB/PRKCG.
- PIK3CD group activates Phosphatidylinositol-3,4,5-trisphosphate.
- Phosphatidylinositol-3,4,5-trisphosphate activates AKT2/AKT1/AKT3 and NFKB1/RELA.
- AKT2/AKT1/AKT3 indirectly activates MTOR.
- MTOR indirectly activates ATG7.
- ITGAL/ITGB2 binds SYK.
- ITGAM/ITGB2 binds SYK.
- C5AR1 binds SYK.
- C5AR1 indirectly activates Calcium cation.
- Calcium cation indirectly activates PADI4.
- PADI4 changes state to PADI4.
- 101654788 [CR1] binds SYK.
- 101654788 [CR1] indirectly activates Calcium cation.
- ITGAM binds SYK.
- ITGAM indirectly activates Calcium cation.
- VDAC1 group (VDAC1, VDAC2, VDAC3, SLC25A5, SLC25A31, SLC25A4, PPIF, 101653907 [VDAC1], 101648707 [SLC25A4S], 101649341 [SLC25A4S], 101653289 [SLC25A4S], 101655091 [SLC25A4S], 101642037 [PPIF]) indirectly activates Hydrogen peroxide/Superoxide.
- MPO changes state to MPO.
- beta-D-Glucan activates ITGAM/ITGB2 and ITGAL/ITGB2.
- beta-D-Glucan activates CLEC7A.
- Mannan activates ITGAM/ITGB2 and ITGAL/ITGB2.
- Formylmethionyl-leucyl-phenylalanine methyl ester activates 101649745 [FPR1]/101657634 [FPRL].
- 101649745 [FPR1]/101657634 [FPRL] indirectly activates PLCB1 group and PIK3CD group.
- C3 activates ITGAM.
- C3 activates 101654788 [CR1].
- C5 activates C5AR1.
- Lipopolysaccharide activates TLR2 and TLR4.
- TLR4 indirectly activates MAPK11 group (MAPK11, MAPK12, MAPK14, MAPK13).
- TLR2 indirectly activates MAPK3/MAPK1.
- The complex of ITGA2B + ITGB3 binds FGA/FGB/FGG.
- FGA/FGB/FGG binds ITGAM/ITGB2.
- 101651318 [HMGB1]/101653987 [HMGB1] activates TLR2 and TLR4.
- VWF binds ITGAM/ITGB2.
- 101653056 [CASP4] activates GSDMD.
- SELP activates SELPLG.
- 101651318 [HMGB1]/101653987 [HMGB1] activates AGER.
- 101653570 [CASP1] activates GSDMD.

[Genes]
- PIK3CD (101640675): phosphatidylinositol 4,5-bisphosphate 3-kinase catalytic subunit delta isoform [K00922; EC 2.7.1.153]
- PIK3CA (101641853): phosphatidylinositol 4,5-bisphosphate 3-kinase catalytic subunit alpha isoform [K00922; EC 2.7.1.153]
- PIK3CB (101654217): phosphatidylinositol 4,5-bisphosphate 3-kinase catalytic subunit beta isoform [K00922; EC 2.7.1.153]
- PLCG1 (101651012): 1-phosphatidylinositol 4,5-bisphosphate phosphodiesterase gamma-1 [K01116; EC 3.1.4.11]
- 101647487: cathepsin G [K01319; EC 3.4.21.20]
- 101653944: neutrophil elastase [K01327; EC 3.4.21.37]
- 101653570: caspase-1 [K01370; EC 3.4.22.36]
- NFKB1 (101662652): nuclear factor NF-kappa-B p105 subunit isoform X1 [K02580]
- PIK3R1 (101655654): phosphatidylinositol 3-kinase regulatory subunit alpha isoform X1 [K02649]
- 101657368: phosphoinositide-3-kinase regulatory subunit alpha/beta/delta [K02649]
- PIK3R2 (101659995): phosphatidylinositol 3-kinase regulatory subunit beta [K02649]
- PRKCA (101638289): protein kinase C alpha type [K02677; EC 2.7.11.13]
- VWF (101651446): von Willebrand factor [K03900]
- FGA (101644913): fibrinogen alpha chain [K03903]
- FGB (101644590): fibrinogen beta chain [K03904]
- FGG (101645226): fibrinogen gamma chain isoform X2 [K03905]
- C3 (101661246): complement C3 [K03990]
- C5 (101651201): complement C5 [K03994]
- C5AR1 (101660270): C5a anaphylatoxin chemotactic receptor 1 [K04010]
- 101654788: complement receptor type 1-like [K04011]
- 101649745: formyl peptide receptor 1 [K04172]
- 101657634: formyl peptide receptor-like [K04173]
- RAF1 (101656360): RAF proto-oncogene serine/threonine-protein kinase isoform X3 [K04366; EC 2.7.11.1]
- MAP2K1 (101650474): dual specificity mitogen-activated protein kinase kinase 1 [K04368; EC 2.7.12.2]
- MAP2K2 (101643986): dual specificity mitogen-activated protein kinase kinase 2 [K04369; EC 2.7.12.2]
- MAPK3 (101648971): mitogen-activated protein kinase 3 [K04371; EC 2.7.11.24]
- MAPK1 (101661786): mitogen-activated protein kinase 1 [K04371; EC 2.7.11.24]
- RAC1 (101644576): ras-related C3 botulinum toxin substrate 1 [K04392]
- 101653056: caspase-4 isoform X1 [K04394; EC 3.4.22.57, 3.4.22.64]
- MAP3K7 (101647452): mitogen-activated protein kinase kinase kinase 7 isoform X1 [K04427; EC 2.7.11.25]
- MAPK11 (101653430): mitogen-activated protein kinase 11 [K04441; EC 2.7.11.24]
- MAPK12 (101653940): mitogen-activated protein kinase 12 isoform X1 [K04441; EC 2.7.11.24]
- MAPK14 (101656204): mitogen-activated protein kinase 14 isoform X1 [K04441; EC 2.7.11.24]
- MAPK13 (101657745): mitogen-activated protein kinase 13 [K04441; EC 2.7.11.24]
- AKT2 (101643102): RAC-beta serine/threonine-protein kinase [K04456; EC 2.7.11.1]
- AKT1 (101649881): RAC-alpha serine/threonine-protein kinase [K04456; EC 2.7.11.1]
- AKT3 (101655315): RAC-gamma serine/threonine-protein kinase isoform X1 [K04456; EC 2.7.11.1]
- RELA (101663870): transcription factor p65 [K04735]
- CLCN4 (101639762): chloride channel 3/4/5 [K05012]
- CLCN3 (101645131): chloride channel 3/4/5 [K05012]
- CLCN5 (101661234): chloride channel 3/4/5 [K05012]
- TLR7 (101642583): toll-like receptor 7 [K05404]
- 101659333: LOW QUALITY PROTEIN: actin, cytoplasmic 2-like [K05692]
- SRC (101640115): proto-oncogene tyrosine-protein kinase Src isoform X1 [K05704; EC 2.7.10.2]
- ITGAL (101663621): integrin alpha-L [K05718]
- SYK (101654763): tyrosine-protein kinase SYK [K05855; EC 2.7.10.2]
- PLCB1 (101647679): 1-phosphatidylinositol 4,5-bisphosphate phosphodiesterase beta-1 [K05858; EC 3.1.4.11]
- 101650582: 1-phosphatidylinositol 4,5-bisphosphate phosphodiesterase beta-2 [K05858; EC 3.1.4.11]
- PLCB3 (101651304): 1-phosphatidylinositol 4,5-bisphosphate phosphodiesterase beta-3 isoform X1 [K05858; EC 3.1.4.11]
- PLCB4 (101656854): 1-phosphatidylinositol 4,5-bisphosphate phosphodiesterase beta-4 isoform X3 [K05858; EC 3.1.4.11]
- PLCG2 (101644253): 1-phosphatidylinositol 4,5-bisphosphate phosphodiesterase gamma-2 [K05859; EC 3.1.4.11]
- 101653907: voltage-dependent anion-selective channel protein 1-like [K05862]
- VDAC1 (101656727): voltage-dependent anion-selective channel protein 1 [K05862]
- SLC25A5 (101638395): ADP/ATP translocase 2 [K05863]
- SLC25A31 (101643848): ADP/ATP translocase 4 [K05863]
- SLC25A4 (101646088): ADP/ATP translocase 1 [K05863]
- 101648707: ADP/ATP translocase 2 [K05863]
- 101649341: ADP/ATP translocase 2-like [K05863]
- 101653289: LOW QUALITY PROTEIN: ADP/ATP translocase 2-like [K05863]
- 101655091: ADP/ATP translocase 3 [K05863]
- HDAC1 (101664236): histone deacetylase 1 [K06067; EC 3.5.1.98]
- HDAC2 (101664320): histone deacetylase 2 [K06067; EC 3.5.1.98]
- GP1BA (101652257): platelet glycoprotein Ib alpha chain [K06261]
- ITGAM (101657619): integrin alpha-M [K06461]
- 101660563: low affinity immunoglobulin gamma Fc region receptor III-B-like [K06463]
- ITGB2 (101642606): integrin beta-2 [K06464]
- ITGA2B (101644908): LOW QUALITY PROTEIN: integrin alpha-IIb [K06476]
- ITGB3 (101653361): integrin beta-3 [K06493]
- SELP (101648367): P-selectin [K06496]
- SELPLG (101661650): P-selectin glycoprotein ligand 1 [K06544]
- 101642173: sialic acid-binding Ig-like lectin 8 [K06740]
- MTOR (101664135): serine/threonine-protein kinase mTOR isoform X1 [K07203; EC 2.7.11.1]
- RAC2 (101656762): ras-related C3 botulinum toxin substrate 2 [K07860]
- 101658151: cytochrome b-245 light chain [K08009]
- NCF2 (101649411): neutrophil cytosol factor 2 [K08010]
- NCF1 (101654504): LOW QUALITY PROTEIN: neutrophil cytosol factor 1 [K08011]
- NCF4 (101657587): LOW QUALITY PROTEIN: neutrophil cytosol factor 4 [K08012]
- ATG7 (101645934): ubiquitin-like modifier-activating enzyme ATG7 [K08337]
- PPIF (101638230): peptidyl-prolyl cis-trans isomerase F, mitochondrial [K09565; EC 5.2.1.8]
- 101642037: LOW QUALITY PROTEIN: peptidyl-prolyl cis-trans isomerase F, mitochondrial-like [K09565; EC 5.2.1.8]
- AQP9 (101638801): aquaporin-9 isoform X1 [K09877]
- CLEC7A (101645068): C-type lectin domain family 7 member A isoform X3 [K10074]
- TLR2 (101643417): toll-like receptor 2 isoform X1 [K10159]
- TLR4 (101660600): toll-like receptor 4 [K10160]
- TLR8 (101662469): toll-like receptor 8 [K10170]
- MPO (101661945): myeloperoxidase [K10789; EC 1.11.2.2]
- 101651318: LOW QUALITY PROTEIN: high mobility group protein B1-like [K10802]
- 101653987: LOW QUALITY PROTEIN: high mobility group protein B1-like [K10802]
- 101639471: histone H2A-beta, sperm [K11251]
- 101639777: histone H2A type 1-D-like [K11251]
- 101640195: histone H2A.V-like [K11251]
- 101642598: histone H2A type 1-D-like [K11251]
- 101642907: histone H2A type 1-D [K11251]
- 101647917: histone H2A type 2-C isoform X1 [K11251]
- 101648232: histone H2A type 2-B-like [K11251]
- 101651204: histone H2A-beta, sperm [K11251]
- 101659557: core histone macro-H2A.1 isoform X1 [K11251]
- 101661604: core histone macro-H2A.2 [K11251]
- 101663219: histone H2A.V isoform X1 [K11251]
- 123521554: histone H2A-Bbd type 1-like [K11251]
- 101638942: histone H2B type 1-K [K11252]
- 101639250: histone H2B type 1-C/E/F/G/I [K11252]
- 101640403: histone H2B type 1-N-like [K11252]
- 101642286: histone H2B type 1-J [K11252]
- 101647605: histone H2B type 2-E [K11252]
- 101650839: histone H2B type 1-O-like [K11252]
- 101655386: histone H2B type 1-L-like [K11252]
- 101660992: histone H2B subacrosomal variant-like [K11252]
- 101663648: histone H2B type 1-A [K11252]
- 115871466: histone H2B type 1-B-like [K11252]
- 115872667: histone H2B type 1-H-like [K11252]
- 123521648: histone H2B type 2-E1 [K11252]
- 101637994: uncharacterized protein LOC101637994 isoform X1 [K11253]
- 101638142: histone H3-like [K11253]
- 101641443: histone H3.3A-like [K11253]
- 101647293: histone H3 [K11253]
- 101647405: histone H3.3A-like [K11253]
- 101653111: histone H3.3A [K11253]
- 101659407: histone H3, embryonic-like [K11253]
- 101663654: histone H3.1-like [K11253]
- HAT1 (101662654): histone acetyltransferase type B catalytic subunit [K11303; EC 2.3.1.48]
- HDAC3 (101652123): histone deacetylase 3 [K11404; EC 3.5.1.98]
- HDAC8 (101648828): histone deacetylase 8 [K11405; EC 3.5.1.98]
- HDAC4 (101640663): histone deacetylase 4 [K11406; EC 3.5.1.98]
- HDAC5 (101642682): histone deacetylase 5 [K11406; EC 3.5.1.98]
- HDAC6 (101637889): histone deacetylase 6 [K11407; EC 3.5.1.98]
- HDAC7 (101654960): histone deacetylase 7 [K11408; EC 3.5.1.98]
- HDAC9 (101640475): histone deacetylase 9 [K11409; EC 3.5.1.98]
- HDAC11 (101638055): histone deacetylase 11 [K11418; EC 3.5.1.98]
- CAMP (101641205): cathelicidin antimicrobial peptide [K13916]
- VDAC2 (101649902): voltage-dependent anion-selective channel protein 2 [K15040]
- VDAC3 (101642569): voltage-dependent anion-selective channel protein 3 isoform X2 [K15041]
- HDAC10 (101655103): polyamine deacetylase HDAC10 [K18671; EC 3.5.1.98]
- PRKCB (101657103): protein kinase C beta type [K19662; EC 2.7.11.13]
- PRKCG (101651846): protein kinase C gamma type [K19663; EC 2.7.11.13]
- AGER (101646399): advanced glycosylation end product-specific receptor [K19722]
- GSDMD (101661042): gasdermin-D [K20917]
- CYBB (101640739): cytochrome b-245 heavy chain [K21421; EC 1.-.-.-]
- AZU1 (101654575): azurocidin [K24665]
- PADI4 (101651977): protein-arginine deiminase type-4 [K24669; EC 3.5.3.15]
